Organism: Danio rerio

Receptors in cell-cell communication lists:
- ITGA10_ITGB1: listed by CellChatDB; COLLAGEN signalling; ecm-receptor; KEGG: mmu04512
- ITGA11_ITGB1: listed by CellChatDB; COLLAGEN signalling; ecm-receptor; KEGG: mmu04512
- ITGA1_ITGB1: listed by CellChatDB; COLLAGEN signalling; ecm-receptor; KEGG: mmu04512
- ITGA2_ITGB1: listed by CellChatDB; COLLAGEN signalling; ecm-receptor; KEGG: mmu04512
- ITGA3_ITGB1: listed by CellChatDB; COLLAGEN signalling; ecm-receptor; KEGG: mmu04512
- ITGA9_ITGB1: listed by CellChatDB; COLLAGEN signalling; ecm-receptor; KEGG: mmu04512
- cd44a: listed by CellChatDB; COLLAGEN signalling; ecm-receptor; KEGG: mmu04512
- cd44b: listed by CellChatDB; COLLAGEN signalling; ecm-receptor; KEGG: mmu04512
- itgav+itgb8: listed by CellChatDB; COLLAGEN signalling; ecm-receptor; KEGG: mmu04512
- sdc4: listed by CellChatDB; COLLAGEN signalling; ecm-receptor; KEGG: mmu04512

Ligand: col6a1